# Virion - Herpesvirus - Oryx dammah (scimitar-horned oryx)
KEGG pathway oda03266
Organism: Oryx dammah (scimitar-horned oryx) (Eukaryotes > Animals > Mammals > Artiodactyla)
The steps and any description are KEGG's general ones. This genome's genes are matched to them by orthology.
Class: Genetic Information Processing > Information processing in viruses

## Genes
IDE (120873693): insulysin [K01408; EC 3.4.24.56]
NECTIN1 (120876346): poliovirus receptor-related protein 1 [K06081]
ITGA5 (120858295): integrin alpha-5 [K06484]
ITGB3 (120866975): integrin beta-3 [K06493]
NECTIN2 (120872296): poliovirus receptor-related protein 2 [K06531]
IGF2R (120862818): cation-independent mannose-6-phosphate receptor [K06564]
